Pathway: Non-homologous end-joining - Chiloscyllium plagiosum (whitespotted bambooshark)
KEGG pathway cpla03450
Organism: Chiloscyllium plagiosum (whitespotted bambooshark) (Eukaryotes > Animals > other Vertebrates > Cartilaginous fishes)
Derived from the reference map by orthology, which does not show that the pathway is active here.
Class: Genetic Information Processing > Replication and repair

Nonhomologous end joining (NHEJ) eliminates DNA double-strand breaks (DSBs) by direct ligation. NHEJ involves binding of the KU heterodimer to double-stranded DNA ends, recruitment of DNA-PKcs (MRX complex in yeast), processing of ends, and recruitment of the DNA ligase IV (LIG4)-XRCC4 complex, which brings about ligation. A recent study shows that bacteria accomplish NHEJ using just two proteins (Ku and DNA ligase), whereas eukaryotes require many factors. NHEJ repairs DSBs at all stages of the cell cycle, bringing about the ligation of two DNA DSBs without the need for sequence homology, and so is error-prone.

Genes:
polm (122543109): DNA-directed DNA/RNA polymerase mu isoform X1 [K00977; EC 2.7.7.31]
dntt (122561105): DNA nucleotidylexotransferase isoform X1 [K00977; EC 2.7.7.31]
poll (122561277): DNA polymerase lambda isoform X1 [K03512; EC 2.7.7.7, 4.2.99.-]
prkdc (122549078): DNA-dependent protein kinase catalytic subunit isoform X1 [K06642; EC 2.7.11.1]
lig4 (122550447): DNA ligase 4 isoform X1 [K10777; EC 6.5.1.1]
mre11a (122550567): double-strand break repair protein MRE11 isoform X1 [K10865]
rad50 (122556500): DNA repair protein RAD50 isoform X1 [K10866; EC 3.6.-.-]
xrcc6 (122542281): X-ray repair cross-complementing protein 6 isoform X1 [K10884]
xrcc5 (122551960): X-ray repair cross-complementing protein 5 [K10885]
xrcc4 (122559138): DNA repair protein XRCC4 isoform X1 [K10886]
dclre1c (122561483): protein artemis [K10887; EC 3.1.-.-]
nhej1 (122551808): non-homologous end-joining factor 1 isoform X1 [K10980]
